L-phenylalanine degradation in Sandarakinorhabdus cyanobacteriorum

Class: Amino-acid degradation. Proteins placed by automatic annotation (unreviewed entries).

Sub-pathway: acetoacetate and fumarate from L-phenylalanine
Step 1 of 6: phenylalanine 4-monooxygenase (EC 1.14.16.1). Genes: CHU93_01005 (A0A255Z607)
  (6R)-L-erythro-5,6,7,8-tetrahydrobiopterin + L-phenylalanine + O2 = (4aS,6R)-4a-hydroxy-L-erythro-5,6,7,8-tetrahydrobiopterin + L-tyrosine [RHEA:20273]
